Organism: Thermomonas brevis. Proteins placed by automatic annotation (unreviewed entries).

Sub-pathway: glutaryl-CoA from L-lysine
Step 6 of 6: dihydrolipoyllysine-residue succinyltransferase (EC 2.3.1.61). Genes: sucB (H9L17_01530, A0A7G9QU58)
  N(6)-[(R)-dihydrolipoyl]-L-lysyl-[protein] + succinyl-CoA = N(6)-[(R)-S(8)-succinyldihydrolipoyl]-L-lysyl-[protein] + CoA [RHEA:15213]

Pathway: L-lysine degradation via saccharopine pathway (amino-acid degradation) in Thermomonas brevis.
